MapMan bin: Protein homeostasis > ubiquitin-proteasome system > ubiquitin-fold protein conjugation > UFM conjugation > UFM-activating E1 protein
Species: Phyllostachys edulis
Database: MapMan bin assignment (PLAZA 5.0)
Identifier: 19.2.2.6.2
Parent bin: Protein homeostasis > ubiquitin-proteasome system > ubiquitin-fold protein conjugation > UFM conjugation

Genes assigned to this bin (1):
- PH02Gene31295
